Biotin metabolism - Cellulomonas dongxiuzhuiae
KEGG pathway cdon00780
Organism: Cellulomonas dongxiuzhuiae (Prokaryotes > Bacteria > Actinomycetota > Cellulomonas)
Genes are placed on KEGG's reference pathway by orthology. The organism may not use every step.
Only part of this genome's gene assignments is listed here.
Class: Metabolism > Metabolism of cofactors and vitamins

Biotin (vitamin H or vitamin B7) is the essential cofactor of biotin-dependent carboxylases, such as pyruvate carboxylase and acetyl-CoA carboxylase. Mammals cannot synthesize biotin, while in bacteria, fungi, and plants it is synthesized from pimelate thioester through different pathways. In E. coli and many organisms, pimelate thioester is derived from malonyl-ACP. The pathway starts with the methylation to malonyl-ACP methyl ester, followed by the fatty acid chain elongation cycle to form pimeloyl-ACP methyl ester, which is then demethylated to form pimeloyl-ACP. Pimeloyl-ACP is converted to biotin through the final four steps in the biotin bicyclic ring assembly, which are conserved among biotin-producing organisms. In B. subtilis, biotin is derived from pimeloyl-ACP formed by oxidative cleavage of long-chain acyl-ACPs. Some bacteria synthesize biotin from pimeloyl-CoA derived from pimelate. Biotin is covalently attached to biotin-dependent carboxylase by biotin protein ligase, also known as holocarboxylase synthase in mammals, to form an active holocarboxylase. After degradation of the biotinylated carboxylase into biocytin, it is further degraded by biotinidase to release free biotin, which is recycled in holocarboxylase synthesis. Biotin is catabolized by beta-oxidation of the valeric acid side chain or oxidation of sulfur in the heterocyclic ring.

Reactions:
  Malonyl-[acp] methyl ester => 3-Ketoglutaryl-[acp] methyl ester. Malonyl-[acp] methyl ester + Malonyl-[acyl-carrier protein] <=> 3-Ketoglutaryl-[acp] methyl ester + CO2 + Acyl-carrier protein (R10115, EC 2.3.1.179). Catalysed by 3-oxoacyl-[acyl-carrier-protein] synthase II: KKR89_10885.
  3-Ketoglutaryl-[acp] methyl ester => 3-Hydroxyglutaryl-[acp] methyl ester. 3-Ketoglutaryl-[acp] methyl ester + NADPH + H+ <=> 3-Hydroxyglutaryl-[acp] methyl ester + NADP+ (R10116, EC 1.1.1.100). Catalysed by 3-oxoacyl-[acyl-carrier protein] reductase: KKR89_01260, KKR89_14645.
  Glutaryl-[acp] methyl ester => 3-Ketopimeloyl-[acp] methyl ester. Glutaryl-[acp] methyl ester + Malonyl-[acyl-carrier protein] <=> 3-Ketopimeloyl-[acp] methyl ester + CO2 + Acyl-carrier protein (R10119, EC 2.3.1.179). Catalysed by 3-oxoacyl-[acyl-carrier-protein] synthase II: KKR89_10885.
  3-Ketopimeloyl-[acp] methyl ester => 3-Hydroxypimeloyl-[acp] methyl ester. 3-Ketopimeloyl-[acp] methyl ester + NADPH + H+ <=> 3-Hydroxypimeloyl-[acp] methyl ester + NADP+ (R10120, EC 1.1.1.100). Catalysed by 3-oxoacyl-[acyl-carrier protein] reductase: KKR89_01260, KKR89_14645.
  Biotin => Biotinyl-5'-AMP. ATP + Biotin <=> Diphosphate + Biotinyl-5'-AMP (R01074, EC 6.3.4.15). Catalysed by BirA family transcriptional regulator, biotin operon repressor / biotin---[acetyl-CoA-carboxylase] ligase: KKR89_05080.
  Biotinyl-5'-AMP => Holo-[carboxylase]. Biotinyl-5'-AMP + Apo-[carboxylase] <=> AMP + Holo-[carboxylase] (R05145, EC 6.3.4.15). Catalysed by BirA family transcriptional regulator, biotin operon repressor / biotin---[acetyl-CoA-carboxylase] ligase: KKR89_05080.
